Organism: Malus domestica
Source: MapMan bin assignment (PLAZA 5.0)

Genes assigned to this bin (1):
- MD17G1096900

MapMan bin: Cell wall organisation > cell wall proteins > hydroxyproline-rich glycoprotein activities > arabinogalactan-protein activities > lysine-rich arabinogalactan protein
Identifier: 21.4.1.1.2
Parent bin: Cell wall organisation > cell wall proteins > hydroxyproline-rich glycoprotein activities > arabinogalactan-protein activities
